Organism: Prasinoderma coloniale
Source: MapMan bin assignment (PLAZA 5.0)

Genes assigned to this bin (1):
- PRCOL_00006007

MapMan bin: External stimuli response > temperature > cold response > cold-responsive mRNA chaperone (CSD)
Identifier: 26.4.3.2
Parent bin: External stimuli response > temperature > cold response
